Galactose metabolism in Porphyra umbilicalis

Class: Carbohydrate metabolism. Proteins placed by automatic annotation (unreviewed entries).

Member: UDP-glucose--hexose-1-phosphate uridylyltransferase (EC 2.7.7.12). Genes: BU14_0453s0007 (A0A1X6NUF0)
  alpha-D-galactose 1-phosphate + UDP-alpha-D-glucose = alpha-D-glucose 1-phosphate + UDP-alpha-D-galactose [RHEA:13989]
Member: UDP-glucose 4-epimerase (EC 5.1.3.2). Genes: BU14_0574s0012 (A0A1X6NRK4)
  UDP-alpha-D-glucose = UDP-alpha-D-galactose [RHEA:22168]
